MapMan bin: Protein biosynthesis > translation initiation > eIF2A-eIF5B initiator tRNA carrier complex > Met-tRNA positioning component eIF5B
Species: Zea mays
Database: MapMan bin assignment (MapMan store resource 537)
Identifier: 17.3.3.2
Parent bin: Protein biosynthesis > translation initiation > eIF2A-eIF5B initiator tRNA carrier complex

Genes assigned to this bin (1):
- LOC100384185 (uncharacterized LOC100384185)
